A KEGG organism pathway
Organism: Candidatus Lucifugimonas marina (Prokaryotes > Bacteria > Chloroflexota > Lucifugimonas)
Projected from a reference pathway through KEGG orthologs, so not all of it need apply to this organism.
Only part of this genome's gene assignments is listed here.

Reaction sequence 1 (genes listed for only part of it)
Step 1: Acetyl-CoA + Oxaloacetate <=> Citrate. Citrate + CoA <=> Acetyl-CoA + H2O + Oxaloacetate (R00351, EC 2.3.3.5). Catalysed by 2-methylcitrate synthase: GKN94_00470.
Step 2: Citrate <=> cis-Aconitate. Citrate <=> cis-Aconitate + H2O (R01325, EC 4.2.1.3). Catalysed by aconitate hydratase A / 2-methylisocitrate dehydratase: acnA (GKN94_05005).
Step 3: cis-Aconitate <=> Isocitrate. Isocitrate <=> cis-Aconitate + H2O (R01900, EC 4.2.1.3). Catalysed by aconitate hydratase A / 2-methylisocitrate dehydratase: acnA.
Step 4: Isocitrate => Glyoxylate. Reaction R00479.
Step 5: Acetyl-CoA + Glyoxylate => (S)-Malate. Reaction R00472 or R00473 then R10612.
Step 6: (S)-Malate <=> Oxaloacetate. (S)-Malate + NAD+ <=> Oxaloacetate + NADH + H+ (R00342, EC 1.1.1.37). Catalysed by malate dehydrogenase: mdh (GKN94_05730).

Further reactions
* Glycolate + Oxygen <=> Glyoxylate + Hydrogen peroxide (R00475, EC 1.1.3.15). Catalysed by glycolate dehydrogenase FAD-linked subunit: GKN94_05985; glycolate dehydrogenase FAD-binding subunit: GKN94_05965; glycolate dehydrogenase iron-sulfur subunit: GKN94_05960.
* Glyoxylate + L-Glutamate => 2-Oxoglutarate + Glycine. Glycine + 2-Oxoglutarate <=> Glyoxylate + L-Glutamate (R00372, EC 2.6.1.44, 2.6.1.-). Catalysed by alanine-glyoxylate transaminase / serine-glyoxylate transaminase / serine-pyruvate transaminase: GKN94_05955; 2-aminoadipate transaminase: GKN94_05930.
* Glyoxylate => Glycine. L-Alanine + Glyoxylate <=> Pyruvate + Glycine (R00369, EC 2.6.1.44, 2.6.1.-). Catalysed by alanine-glyoxylate transaminase / serine-glyoxylate transaminase / serine-pyruvate transaminase: GKN94_05955; 2-aminoadipate transaminase: GKN94_05930.
* L-Serine + Glyoxylate <=> Hydroxypyruvate + Glycine (R00588, EC 2.6.1.45). Catalysed by alanine-glyoxylate transaminase / serine-glyoxylate transaminase / serine-pyruvate transaminase: GKN94_05955.
* Glycine => Ammonia. Glycine + Tetrahydrofolate + NAD+ <=> 5,10-Methylenetetrahydrofolate + Ammonia + CO2 + NADH + H+ (R01221, EC 1.4.1.27). Catalysed by dihydrolipoyl dehydrogenase: lpdA (GKN94_13955); glycine cleavage system T protein (aminomethyltransferase): gcvT (GKN94_00480); glycine cleavage system H protein: gcvH (GKN94_00485).
* Glycolate => Glyoxylate. Glycolate + Acceptor <=> Glyoxylate + Reduced acceptor (R00476, EC 1.1.99.14). Catalysed by glycolate dehydrogenase FAD-linked subunit: GKN94_05985; glycolate dehydrogenase FAD-binding subunit: GKN94_05965; glycolate dehydrogenase iron-sulfur subunit: GKN94_05960.
* L-Glutamine + 2-Oxoglutarate => L-Glutamate. 2 L-Glutamate + 2 Oxidized ferredoxin <=> L-Glutamine + 2-Oxoglutarate + 2 Reduced ferredoxin + 2 H+ (R00021, EC 1.4.7.1). Catalysed by glutamate synthase (ferredoxin): gltB (GKN94_11920).
* D-Glycerate => 2-Phospho-D-glycerate. D-Glycerate + ATP <=> 2-Phospho-D-glycerate + ADP (R08572, EC 2.7.1.165). Catalysed by glycerate 2-kinase: GKN94_07005.
* Acetate => Acetyl-CoA. ATP + Acetate + CoA <=> AMP + Diphosphate + Acetyl-CoA (R00235, EC 6.2.1.1). Catalysed by acetyl-CoA synthetase: acs (GKN94_13520).

The pathway described above: Glyoxylate and dicarboxylate metabolism - Candidatus Lucifugimonas marina
KEGG pathway lmaj00630
Class: Metabolism > Carbohydrate metabolism
